Target: C5orf52
Organism: Homo sapiens
Evidence: text mining, prediction, high-throughput screens or automatic expansion of pathway diagrams; not curated as such by hand
Identifier: A6NGY3
Protein name: Uncharacterized protein C5orf52

Text-mined or predicted regulation:
Transcription factors without a cited paper, each regulates transcription of C5orf52: E2F1, EGR1 [PAZAR, DoRothEA confidence D]